UDP-N-acetyl-alpha-D-glucosamine biosynthesis in Ornithinicoccus hortensis

Class: Nucleotide-sugar biosynthesis. Proteins placed by automatic annotation (unreviewed entries).

Sub-pathway: UDP-N-acetyl-alpha-D-glucosamine from N-acetyl-alpha-D-glucosamine 1-phosphate
Step 1 of 1: UDP-N-acetylglucosamine diphosphorylase (EC 2.7.7.23); glucosamine-1-phosphate N-acetyltransferase (EC 2.3.1.157). Genes: glmU (FB467_3263, A0A542YVI9)
  N-acetyl-alpha-D-glucosamine 1-phosphate + UTP + H(+) = UDP-N-acetyl-alpha-D-glucosamine + diphosphate [RHEA:13509]
  alpha-D-glucosamine 1-phosphate + acetyl-CoA = N-acetyl-alpha-D-glucosamine 1-phosphate + CoA + H(+) [RHEA:13725]
